L-leucine degradation in Alternaria arborescens

Class: Amino-acid degradation. Proteins placed by automatic annotation (unreviewed entries).

Sub-pathway: (S)-3-hydroxy-3-methylglutaryl-CoA from 3-isovaleryl-CoA
Step 2 of 3: methylcrotonoyl-CoA carboxylase (EC 6.4.1.4). Genes: AA0113_g9853 (A0A4Q4QZZ8)
  3-methylbut-2-enoyl-CoA + hydrogencarbonate + ATP = 3-methyl-(2E)-glutaconyl-CoA + ADP + phosphate + H(+) [RHEA:13589]

Not placed at a step:
Member: propionyl-CoA carboxylase (EC 6.4.1.3). Genes: AA0113_g1547 (A0A4Q4SP77)
  butanoyl-CoA + hydrogencarbonate + ATP = (2S)-ethylmalonyl-CoA + ADP + phosphate + H(+) [RHEA:59520]
  propanoyl-CoA + hydrogencarbonate + ATP = (S)-methylmalonyl-CoA + ADP + phosphate + H(+) [RHEA:23720]
